Organism: Petunia axillaris
Source: MapMan bin assignment (PLAZA 5.0)

Genes assigned to this bin (8):
Peaxi162Scf00004g04414, Peaxi162Scf00009g03018, Peaxi162Scf00400g00039, Peaxi162Scf01058g00159, Peaxi162Scf01144g00010, Peaxi162Scf01302g00038, Peaxi162Scf01343g00148, Peaxi162Scf01481g00034

MapMan bin: Protein modification > phosphorylation > TKL protein kinase superfamily > receptor-like protein kinase (RLCK-XII)
Identifier: 18.4.1.42
Parent bin: Protein modification > phosphorylation > TKL protein kinase superfamily
